Oxalate degradation in Starkeya nomas

Class: Metabolic intermediate degradation. Proteins placed by automatic annotation (unreviewed entries).

Sub-pathway: CO(2) and formate from oxalate
Step 1 of 2: formyl-CoA transferase (EC 2.8.3.16). Genes: frc_1 (STARVERO_01134, A0A5S9NK70), frc_2 (STARVERO_03010, A0A5S9PHA8), frc_3 (STARVERO_03011, A0A5S9PHT4)
  formyl-CoA + oxalate = oxalyl-CoA + formate [RHEA:16545]
